BLZF1: predicted functional interactions
Reactome functional interaction network. Organism: Homo sapiens.

- BLZF1 has a predicted functional interaction (classifier score) with TRAPPC2L (0.89).